# Fcar
Organism: Rattus norvegicus

Ligands in cell-cell communication lists:
Crp (C-reactive protein): listed by ConnectomeDB2025; inferred from the human pair; PMID 33790888